A KEGG organism pathway
Organism: Limnospira indica (Prokaryotes > Bacteria > Cyanobacteriota > Limnospira)
Genes are placed on KEGG's reference pathway by orthology. The organism may not use every step.
Only part of this genome's gene assignments is listed here.

Reactions:
  Glycolate + Oxygen <=> Glyoxylate + Hydrogen peroxide (R00475, EC 1.1.3.15). Catalysed by glycolate dehydrogenase FAD-linked subunit: glcD (H2674_25380); glycolate dehydrogenase iron-sulfur subunit: H2674_01105.
  D-Glycerate => 3-Phospho-D-glycerate. ATP + D-Glycerate <=> ADP + 3-Phospho-D-glycerate (R01514, EC 2.7.1.31). Catalysed by D-glycerate 3-kinase: H2674_14100.
  Glycine => Ammonia. Glycine + Tetrahydrofolate + NAD+ <=> 5,10-Methylenetetrahydrofolate + Ammonia + CO2 + NADH + H+ (R01221, EC 1.4.1.27). Catalysed by glycine cleavage system P protein (glycine dehydrogenase): gcvP (H2674_26545); dihydrolipoyl dehydrogenase: lpdA (H2674_14525); glycine cleavage system T protein (aminomethyltransferase): gcvT (H2674_01580); glycine cleavage system H protein: gcvH (H2674_04340).
  Citrate <=> cis-Aconitate. Citrate <=> cis-Aconitate + H2O (R01325, EC 4.2.1.3). Catalysed by aconitate hydratase 2 / 2-methylisocitrate dehydratase: acnB (H2674_14605).
  cis-Aconitate <=> Isocitrate. Isocitrate <=> cis-Aconitate + H2O (R01900, EC 4.2.1.3). Catalysed by aconitate hydratase 2 / 2-methylisocitrate dehydratase: acnB.
  (S)-Malate <=> Oxaloacetate. (S)-Malate + NAD+ <=> Oxaloacetate + NADH + H+ (R00342, EC 1.1.1.37). Catalysed by malate dehydrogenase: mdh (H2674_13040).
  Glycolate => Glyoxylate. Glycolate + Acceptor <=> Glyoxylate + Reduced acceptor (R00476, EC 1.1.99.14). Catalysed by glycolate dehydrogenase FAD-linked subunit: glcD; glycolate dehydrogenase iron-sulfur subunit: H2674_01105.
  L-Glutamate => L-Glutamine. ATP + L-Glutamate + Ammonia <=> ADP + Orthophosphate + L-Glutamine (R00253, EC 6.3.1.2). Catalysed by glutamine synthetase: glnA (H2674_09510).
  L-Glutamine + 2-Oxoglutarate => L-Glutamate. 2 L-Glutamate + 2 Oxidized ferredoxin <=> L-Glutamine + 2-Oxoglutarate + 2 Reduced ferredoxin + 2 H+ (R00021, EC 1.4.7.1). Catalysed by glutamate synthase (ferredoxin): gltB (H2674_21055).
  Acetate => Acetyl-CoA. ATP + Acetate + CoA <=> AMP + Diphosphate + Acetyl-CoA (R00235, EC 6.2.1.1). Catalysed by acetyl-CoA synthetase: acs (H2674_21180).
  N-Formylderivatives => Formate. 10-Formyltetrahydrofolate + H2O <=> Formate + Tetrahydrofolate (R00944, EC 3.5.1.10). Catalysed by formyltetrahydrofolate deformylase: purU (H2674_10110).

This pathway is Glyoxylate and dicarboxylate metabolism - Limnospira indica.
KEGG pathway lix00630
Class: Metabolism > Carbohydrate metabolism

Modules complete in this genome:
  Glycine cleavage system (M00621)
